Proteasomal Pup-dependent pathway in Microlunatus kandeliicorticis

Class: Protein degradation. Proteins placed by automatic annotation (unreviewed entries).

Other members. Genes: prcA (FHX74_002684, A0A7W3ITN2), pafA (FHX74_002885, A0A7W3IU25), prcB (FHX74_002686, A0A7W3P6J9), pup (FHX74_002687, A0A7W3P6K2)
